Target: Il15ra
Organism: Mus musculus (translated from human by orthology)
Identifier: Q60819
Protein name: Interleukin-15 receptor subunit alpha

Regulation collected from pathway and interaction resources:
1. Il15 (Interleukin-15) activates Il15ra [CellCall, CellTalkDB, DLRP, EMBRACE, Fantom5, Guide2Pharma, HINT, HPMR, HPRD, InnateDB, IntAct, KEGG, Kirouac2010, Lit-BM-17, Ramilowski2015, SIGNOR, SPIKE, STRING, SignaLink3, UniProt, Wang, connectomeDB2020, iTALK, scConnect; PMID 15265897, 16284400, 7641685, 19710453, 17643103, 23104097, 10903799, 17709786, 17145710, 23331499, 8530383]
2. Axl (Tyrosine-protein kinase receptor UFO) acts on Il15ra [HPRD, PhosphoPoint; PMID 16308569]
3. Syk (Tyrosine-protein kinase SYK) activates Il15ra [HPRD, PhosphoPoint, PhosphoSite, SIGNOR, iPTMnet; PMID 11714793]
4. Signalling regulators without a cited paper, each inhibits Il15ra: Cbl, Cblb, Cblc, Ptpn6, Socs1, Socs2, Socs3, Socs4, Socs5 [Wang]
5. Transcription factors without a cited paper, each regulates transcription of Il15ra: Nfkb1 [ARACNe-GTEx, KEGG, ReMap, DoRothEA confidence B]
6. Phosphorylation at Tyr227 by Syk [HPRD, KEA, SIGNOR; PMID 11714793]
7. Binding partners, no direction known: Il2rg [HPRD, Wang; PMID 11418623, 7641685]; Traf2 [HPRD, SPIKE; PMID 11064452, 16713569]